Thiamine biosynthesis in Candidatus Reidiella endopervernicosa

Genome GCF_013343005.1 (Gammaproteobacteria); 6 of 11 orthologous groups present.

- ThiC, 4-amino-2-methyl-5-hydroxymethylpyrimidine (HMP) synthase ThiC (COG0422; EC 4.1.99.17): HUE57_RS17600 (WP_078484669.1, 618 aa)
- ThiD, Hydroxymethylpyrimidine/phosphomethylpyrimidine kinase (COG0351; EC 2.7.1.49;EC 2.7.4.7): HUE57_RS06850 (WP_078483646.1, 261 aa)
- ThiS, Sulfur carrier protein ThiS (COG2104): HUE57_RS05875 (WP_078484217.1, 68 aa)
- ThiE, Thiamine monophosphate synthase (COG0352; EC 2.5.1.3): HUE57_RS06845 (WP_078483647.1, 207 aa), HUE57_RS07865 (WP_236725611.1, 320 aa)
- ThiG, Thiazole synthase ThiGH, ThiG subunit (COG2022; EC 2.8.1.10): HUE57_RS05880 (WP_078484216.1, 266 aa)
- ThiL, Thiamine monophosphate kinase (COG0611; EC 2.7.4.16): HUE57_RS14925 (WP_078484715.1, 325 aa)
Not found in this genome: ThiI (COG0301), ThiH (COG1060), ThiM (COG2145), ThiN (COG1564), ThiR (COG1992)
